Pathway: D-Amino acid metabolism - Thermococcus litoralis
KEGG pathway tlt00470
Organism: Thermococcus litoralis (Prokaryotes > Archaea > Methanobacteriota > Thermococcus)
Genes are placed on KEGG's reference pathway by orthology. The organism may not use every step.
Class: Metabolism > Metabolism of other amino acids

Reactions:
- L-Aspartate <=> D-Aspartate (R00491, EC 5.1.1.13). Catalysed by aspartate racemase: OCC_13515.
- D-Glutamine => D-Glutamate. D-Glutamine + H2O <=> D-Glutamate + Ammonia (R01579, EC 3.5.1.2). Catalysed by phosphoribosylformylglycinamidine synthase subunit PurQ / glutaminase: OCC_13795, OCC_13800.
- L-Ornithine <=> D-Ornithine (R00672, EC 5.1.1.12). Catalysed by ornithine racemase: OCC_11904.
- L-Proline <=> D-Proline (R01255, EC 5.1.1.4). Catalysed by proline racemase: OCC_00372, OCC_00387.
